Urate degradation in Aspergillus sergii

Class: Purine metabolism. Proteins placed by automatic annotation (unreviewed entries).

Sub-pathway: (S)-allantoin from urate
Step 1 of 3: factor independent urate hydroxylase (EC 1.7.3.3). Genes: BDV39DRAFT_55688 (A0A5N6X751)
  urate + O2 + H2O = 5-hydroxyisourate + H2O2 [RHEA:21368]
